Phosphatidylethanolamine biosynthesis in Microvirga makkahensis

Class: Phospholipid metabolism. Proteins placed by automatic annotation (unreviewed entries).

Sub-pathway: phosphatidylethanolamine from CDP-diacylglycerol
Step 2 of 2: phosphatidylserine decarboxylase (EC 4.1.1.65). Genes: psd (GR328_14660, A0A7X3MT06)
  a 1,2-diacyl-sn-glycero-3-phospho-L-serine + H(+) = a 1,2-diacyl-sn-glycero-3-phosphoethanolamine + CO2 [RHEA:20828]
